Nucleocytoplasmic transport - Stylophora pistillata (Smooth Cauliflower Coral)
KEGG pathway spis03013
Organism: Stylophora pistillata (Smooth Cauliflower Coral) (Eukaryotes > Animals > other Eumetazoa > Cnidarians)
Derived from the reference map by orthology, which does not show that the pathway is active here.
Class: Genetic Information Processing > Translation

## Genes
- 111327551: aladin-like [K14320]
- 111319490: nucleoporin GLE1-like [K18723]
- 111332424: ATP-dependent RNA helicase DDX19A-like [K18655; EC 5.6.2.7]
- 111337757: mRNA export factor-like [K14298]
- 111336141: nuclear pore complex protein Nup98-Nup96-like [K14297]
- 111332462: nuclear pore complex protein Nup214-like isoform X1 [K14317]
- 111326106: nuclear pore complex protein Nup88-like isoform X1 [K14318]
- 111330521: RANBP2-like and GRIP domain-containing protein 2 isoform X1 [K12172; EC 2.3.2.-]
- 111346234: ran GTPase-activating protein 1-like [K14319]
- 111323279: SUMO-conjugating enzyme UBC9-B-like [K10577]
- 111325440: SUMO-conjugating enzyme UBC9-A [K10577]
- 111323521: small ubiquitin-related modifier 1-like [K12160]
- 111335826: nuclear pore complex protein Nup160-like [K14303]
- 111333301: nuclear pore complex protein Nup85-like isoform X1 [K14304]
- 111346330: protein SEC13 homolog isoform X1 [K14004]
- 111323713: nuclear pore complex protein Nup107-like isoform X1 [K14301]
- 111330423: LOW QUALITY PROTEIN: nuclear pore complex protein Nup133-like [K14300]
- 111325730: nucleoporin SEH1-like isoform X1 [K14299]
- 111322530: nucleoporin Nup43-like [K14305]
- 111326468: nucleoporin Nup37-like [K14302]
- 111332901: protein ELYS-like [K25129]
- 111323379: LOW QUALITY PROTEIN: nuclear pore glycoprotein p62-like [K14306]
- 111338178: nucleoporin p58/p45-like [K14307]
- 111324108: nuclear pore complex protein Nup54-like [K14308]
- 111343579: nuclear pore complex protein Nup205-like isoform X1 [K14310]
- 111346489: nucleoporin NUP188 homolog isoform X1 [K14311]
- 111323868: nuclear pore complex protein Nup155-like [K14312]
- 111321024: nuclear pore complex protein Nup93-like [K14309]
- 111344573: nucleoporin NUP53-like [K14313]
- 111323049: nucleoporin NDC1-like isoform X1 [K14315]
- 111331748: nuclear pore membrane glycoprotein 210-like [K14314]
- 111345502: nuclear pore complex protein DDB_G0274915-like [K14316]
- 111336412: transmembrane protein 33-like isoform X1 [K20724]
- 111330139: nucleoprotein TPR-like isoform X1 [K09291]
- 111330140: nucleoprotein TPR-like [K09291]
- 111329925: nuclear pore complex protein Nup50-like [K14295]
- 111327697: nuclear pore complex protein Nup153-like isoform X1 [K14296]
- 111332970: importin subunit alpha-1-like [K15043]
- 111334637: importin subunit alpha-3-like [K23583]
- 111334697: importin subunit alpha-7-like [K15042]
- 111344340: importin subunit alpha-9-like [K15042]
- 111328174: importin subunit beta-1-like [K14293]
- 111323857: transportin-1-like isoform X1 [K18752]
- 111339750: transportin-3-like [K15436]
- 111337714: importin-4-like [K20221]
- 111331505: importin-5-like [K20222]
- 111339153: importin-7-like [K20223]
- 111322393: importin-9-like [K20224]
- 111321192: importin-11-like [K25201]
- 111325647: importin-13-like [K25202]
- 111328793: snurportin-1-like [K13151]
- 111339077: exportin-2-like [K18423]
- 111324998: exportin-T-like isoform X1 [K14288]
- 111335290: exportin-4-like [K25203]
- 111341342: exportin-5-like [K14289]
- 111343771: exportin-6-like [K25204]
- 111326203: exportin-7-like [K18460]
- 111330112: GTP-binding nuclear protein Ran [K07936]
- 111329426: elongation factor 1-alpha [K03231]
- 111323844: phosphorylated adapter RNA export protein-like [K14291]
- 111325343: nuclear cap-binding protein subunit 1-like [K12882]
- 111320740: nuclear cap-binding protein subunit 2-like [K12883]
- 111345041: 60S ribosomal export protein NMD3-like [K07562]
- 111346265: RNA-binding protein 8A-like [K12876]
- 111338027: protein mago nashi homolog [K12877]
- 111339314: eukaryotic initiation factor 4A-III [K13025; EC 5.6.2.7]
- 111335229: apoptotic chromatin condensation inducer in the nucleus-like [K12875]
- 111322613: histone deacetylase complex subunit SAP18-like [K14324]
- 111337185: RNA-binding protein with serine-rich domain 1-like [K14325]
- 111327950: pinin-like [K13114]
- 111337166: THO complex subunit 4-like [K12881]
- 111321675: regulator of nonsense transcripts 1-like [K14326; EC 5.6.2.5, 5.6.2.3]
- 111331030: regulator of nonsense transcripts 2-like [K14327]
- 111325521: regulator of nonsense transcripts 3B-like [K14328]
- 111339613: nuclear RNA export factor 1-like [K14284]
- 111337649: NTF2-related export protein 2-like [K14285]
- 111345222: spliceosome RNA helicase Ddx39b [K12812; EC 5.6.2.7]
- 111334548: serine/arginine repetitive matrix protein 1-like isoform X1 [K13171]
- 111333904: partner of Y14 and mago-like [K14294]
- 111340458: THO complex subunit 1-like [K12878]
- 111334411: THO complex subunit 2-like [K12879]
- 111344850: THO complex subunit 5 homolog [K13174]
- 111344852: THO complex subunit 5 homolog [K13174]
- 111321597: THO complex subunit 6 homolog [K13175]
- 111339430: THO complex subunit 7 homolog [K13176]
- 111333216: THO complex subunit 3-like [K12880]
